One subsystem of EMBL GEMs Algoriphagus machipongonensis PR1, a genome-scale metabolic model of Algoriphagus machipongonensis PR1: 12 reactions and 14 genes.
The model file names no subsystems; reactions are grouped by the subsystem or pathway that their identifiers have in BiGG, VMH, KEGG or MetaCyc, so a group may be only a fragment of its pathway.

- CoA + S Succinyldihydrolipoamide -> Succinyl-CoA + Dihydrolipoamide in the cytosol. Oxoglutarate dehydrogenase (dihydrolipoamide S-succinyltransferase) (EC 2.3.1.61), encoded by WP_008198580.1.
- ATP + CoA + Succinate <-> ADP + Phosphate + Succinyl-CoA in the cytosol. Succinyl-CoA synthetase (ADP-forming) (EC 6.2.1.5), encoded by WP_008200314.1 and WP_008202663.1.
- Fumarate + H2O <-> L-Malate in the cytosol. Fumarase (EC 4.2.1.2), encoded by WP_008198228.1.
- L-Malate + NAD+ <-> H+ + NADH + Oxaloacetate in the cytosol. Malate dehydrogenase (EC 1.1.1.37), encoded by WP_008198794.1 or WP_008202971.1.
- Acetyl-CoA + H2O + Oxaloacetate -> Citrate + CoA + H+ in the cytosol. Citrate synthase (EC 2.3.3.3), encoded by WP_008199985.1.
- Citrate <-> Isocitrate in the cytosol. Aconitase (EC 4.2.1.3), encoded by WP_008199758.1 or WP_008201762.1.
- Cis-Aconitate + H2O <-> Isocitrate in the cytosol. Aconitase (half-reaction B, Isocitrate hydro-lyase) (EC 4.2.1.3), encoded by WP_008199758.1.
- Isocitrate + NADP+ <-> 2-Oxoglutarate + CO2 + NADPH in the cytosol. Isocitrate dehydrogenase (NADP) (EC 1.1.1.42), encoded by WP_008202847.1.
- 2-Oxoglutarate + CoA + NAD+ -> CO2 + NADH + Succinyl-CoA in the cytosol. 2-Oxogluterate dehydrogenase (EC 2.3.1.61), encoded by WP_008198578.1 and WP_008198580.1 and WP_008198582.1.
- 2-Oxoglutarate + H+ -> CO2 + Succinic semialdehyde in the cytosol. 2 oxoglutarate decarboxylase (EC 4.1.1.71), encoded by WP_008201846.1.
- Citrate <-> Cis-Aconitate + H2O in the cytosol. Aconitase (half-reaction A, Citrate hydro-lyase) (EC 4.2.1.3), encoded by WP_008199758.1.
- FADH2 + Fumarate -> FAD + Succinate in the cytosol. Succinate dehydrogenase (EC 1.3.5.1), encoded by WP_008201216.1.

Genes: WP_008199758.1, WP_008201762.1, WP_008198580.1, WP_008198578.1, WP_008198582.1, WP_008199985.1, WP_008198228.1, WP_008202847.1, WP_008198794.1, WP_008202971.1, WP_008201846.1, WP_008201216.1, WP_008200314.1, WP_008202663.1

Subsystem: Citric Acid Cycle